Organism: Cyanidioschyzon merolae
Source: MapMan bin assignment (Mercator4 X4, Ensembl Plants 39)

Genes assigned to this bin (1):
- CYME_CMS078C (3-isopropylmalate dehydratase)

MapMan bin: Amino acid metabolism > biosynthesis > pyruvate family > pyruvate-derived amino acids > leucine > isopropylmalate isomerase dimer > large subunit
Identifier: 4.1.3.2.5.2.1
Parent bin: Amino acid metabolism > biosynthesis > pyruvate family > pyruvate-derived amino acids > leucine > isopropylmalate isomerase dimer
